One subsystem of Gut microbiome atlas model msp_1215, a genome-scale metabolic model of unclassified Porphyromonas (metagenomic species pangenome msp_1215): 10 reactions.
The model file names no subsystems; reactions are grouped by the subsystem or pathway that their identifiers have in BiGG, VMH, KEGG or MetaCyc, so a group may be only a fragment of its pathway.

- ATP + D-Ribose -> ADP + ribose-5-phosphate in the cytosol. ATP:D-ribose 5-phosphotransferase (EC 2.7.1.15), no gene assigned.
- ATP + ribose-5-phosphate -> AMP + PRPP in the cytosol. ATP:D-ribose-5-phosphate pyrophosphotransferase (EC 2.7.6.1), no gene assigned.
- ribose-5-phosphate <-> D-Ribulose5-phosphate in the cytosol. D-Ribose-5-phosphate ketol-isomerase (EC 5.3.1.6), no gene assigned.
- Ribose 1-phosphate <-> ribose-5-phosphate in the cytosol. D-Ribose 1,5-phosphomutase (EC 5.4.2.2, 5.4.2.7), no gene assigned.
- deoxyribose-5-phosphate <-> Acetaldehyde + Glyceraldehyde3-phosphate in the cytosol. 2-Deoxy-D-ribose-5-phosphate acetaldehyde-lyase (EC 4.1.2.4), no gene assigned.
- Glyceraldehyde3-phosphate + Sedoheptulose7-phosphate -> ribose-5-phosphate + D-Xylulose5-phosphate in the cytosol. Sedoheptulose-7-phosphate:D-glyceraldehyde-3-phosphate (EC 2.2.1.1), no gene assigned.
- Glyceraldehyde3-phosphate + Sedoheptulose7-phosphate <-> D-fructose-6-phosphate + D-Erythrose4-phosphate in the cytosol. Sedoheptulose-7-phosphate:D-glyceraldehyde-3-phosphate (EC 2.2.1.2), no gene assigned.
- 2-Keto-3-deoxy-6-phosphogluconate <-> Pyruvate + Glyceraldehyde3-phosphate in the cytosol. 2-dehydro-3-deoxy-D-gluconate-6-phosphate (EC 4.1.2.14), no gene assigned.
- H2O + 6-phospho-D-glucono-1-5-lactone -> H+ + 6-Phospho-D-gluconate in the cytosol. 6-Phospho-D-glucono-1,5-lactone lactonohydrolase (EC 3.1.1.31), no gene assigned.
- ATP + Glycerate -> ADP + 2-Phospho-D-glycerate in the cytosol. glycerate kinase (EC 2.7.1.31), no gene assigned.

Subsystem: Pentose phosphate pathway